# Clade-specific metabolism > Brassicaceae > glucosinolate biosynthesis > secondary modifications > benzoyl-CoA ligase (BZO1)

Organism: Lolium perenne
Source: MapMan bin assignment (PLAZA 5.0)

Genes assigned to this bin (4):
- V3.Lp_chr4_0G27284
- V3.Lp_chr5_0G17576
- V3.Lp_chr5_0G18532
- V3.Lp_chr4_0G27294

Identifier: 30.1.1.10.5
Parent bin: Clade-specific metabolism > Brassicaceae > glucosinolate biosynthesis > secondary modifications
